Organism: Zostera marina
Source: MapMan bin assignment (PLAZA 5.0)

Genes assigned to this bin (4):
Zosma02g20030, Zosma06g17410, Zosma01g09880, Zosma01g10170

MapMan bin: RNA biosynthesis > transcriptional regulation > transcription factor (TIFY)
Identifier: 15.5.43
Parent bin: RNA biosynthesis > transcriptional regulation
